Nucleotide metabolism > pyrimidines > catabolism > dihydopyrimidine aminohydrolase (PYD2)
Eragrostis curvula, MapMan bin assignment (PLAZA 5.0)

Identifier: 6.2.4.4
Parent bin: Nucleotide metabolism > pyrimidines > catabolism

Genes assigned to this bin (1):
- EJB05_18497
